Organism: Malus domestica
Source: MapMan bin assignment (PLAZA 5.0)

TRNA pseudouridine synthase (8):
MD16G1135500, MD13G1140300, MD08G1241400, MD15G1435400, MD13G1232500, MD05G1036800, MD11G1060800, MD15G1005400

TRNA pseudouridine synthase (1):
MD17G1022100

TRNA pseudouridine synthase (2):
MD12G1237800, MD04G1221700

Dual-specificity tRNA/rRNA pseudouridine synthase (8):
MD06G1136700 MD04G1193800 MD10G1097600 MD06G1108500 MD14G1151500 MD04G1194000 MD07G1176900 MD12G1206400

TRNA pseudouridine synthase (2):
MD08G1005300, MD15G1004800

MapMan bin: RNA processing > RNA modification > pseudouridylation
Identifier: 16.5.3
Parent bin: RNA processing > RNA modification
Child terms with annotated genes: RNA processing > RNA modification > pseudouridylation > tRNA pseudouridine synthase (TruA) (8); RNA processing > RNA modification > pseudouridylation > tRNA pseudouridine synthase (TruB) (1); RNA processing > RNA modification > pseudouridylation > tRNA pseudouridine synthase (TruD) (2); RNA processing > RNA modification > pseudouridylation > dual-specificity tRNA/rRNA pseudouridine synthase (RluA) (8); RNA processing > RNA modification > pseudouridylation > tRNA pseudouridine synthase (Pus10) (2)
